CDP-diacylglycerol biosynthesis in Streptomyces swartbergensis

Class: Phospholipid metabolism. Proteins placed by automatic annotation (unreviewed entries).

Sub-pathway: CDP-diacylglycerol from sn-glycerol 3-phosphate
Step 3 of 3: phosphatidate cytidylyltransferase (EC 2.7.7.41). Genes: CA983_18540 (A0A243S4B1)
  a 1,2-diacyl-sn-glycero-3-phosphate + CTP + H(+) = a CDP-1,2-diacyl-sn-glycerol + diphosphate [RHEA:16229]
